Transport, Outer Membrane in Algibacter lectus DSM 15365
Subsystem of EMBL GEMs Algibacter lectus DSM 15365, a genome-scale metabolic model of Algibacter lectus DSM 15365. It holds 20 reactions and 9 genes.
The model file names no subsystems; reactions are grouped by the subsystem or pathway that their identifiers have in BiGG, VMH, KEGG or MetaCyc, so a group may be only a fragment of its pathway.

reaction | equation | compartment | EC | gene rule | PMID
2DHGLCNtex: Ketogluconate transport via diffusion  extracellular to periplasm | 2-Dehydro-D-gluconate [extracellular space] ⇌ 2-Dehydro-D-gluconate [periplasm] | several | - | - | -
3MBtex: 3-methylbutanoic acid transport via diffusion (extracellular to periplasm) | 3-Methylbutanoic acid [extracellular space] ⇌ 3-Methylbutanoic acid [periplasm] | several | - | DFQ06_RS11345 or WP_074938870.1 | -
3OXOADPt_ex: 3OXOADPt LPAREN ex RPAREN | 3-Oxoadipate [extracellular space] ⇌ 3-Oxoadipate [periplasm] | several | - | - | -
ARBTNtex: Aerobactin secretion (to extracellular) | Aerobactin minus Fe3 [periplasm] + H+ [periplasm] → H+ [cytosol] + Aerobactin minus Fe3 [extracellular space] | several | - | - | -
ARBTNtonex: Aerobactin transport via ton system (extracellular) | Aerobactin [extracellular space] + H+ [periplasm] → H+ [cytosol] + Aerobactin [periplasm] | several | - | - | -
ASO4tex: Arsenate transporter (extracellular to periplasm) | Arsenate [extracellular space] ⇌ Arsenate [periplasm] | several | - | DFQ06_RS11345 or WP_074938870.1 | -
CHOLS_ex: CHOLS LPAREN ex RPAREN | Choline sulfate [extracellular space] ⇌ Choline sulfate [periplasm] | several | - | WP_074938208.1 | -
FEENTERtonex: Fe-enterobactin transport via ton system (extracellular) | Fe-enterobactin [extracellular space] + H+ [periplasm] → H+ [cytosol] + Fe-enterobactin [periplasm] | several | - | - | -
GUAtex: Guanine transport via diffusion (extracellular to periplasm) | Guanine [extracellular space] ⇌ Guanine [periplasm] | several | - | DFQ06_RS11345 or WP_074938870.1 | -
HPAtex: 4-hydroxyphenylacetate transport via diffusion (extracellular to periplasm) | 4-Hydroxyphenylacetate [extracellular space] ⇌ 4-Hydroxyphenylacetate [periplasm] | several | - | WP_083415784.1 | -
IBTtex: Isobutyrate transport via diffusion (extracellular to periplasm) | Isobutyrate [extracellular space] ⇌ Isobutyrate [periplasm] | several | - | DFQ06_RS11345 or WP_074938870.1 | -
K2L4Atex: KDO(2)-lipid IV A transport via vector (periplasm to extracellular) | KDO(2)-lipid IV(A) [periplasm] → KDO(2)-lipid IV(A) [extracellular space] | several | - | - | -
OXFOtex: Oxalate:Formate antiporter (extracellular to periplasm) | Oxalate [extracellular space] ⇌ Oxalate [periplasm] | several | - | DFQ06_RS11345 or WP_074938870.1 | -
PHEMEtiex: Protoheme transport irreversible out via diffusion (periplasm to extracellular) | Protoheme [periplasm] → Protoheme [extracellular space] | several | - | - | -
SALCHS4FEtonex: Salmochelin S4 Fe III transport via ton system extracellular | H+ [periplasm] + Salmochelin-S4-Fe-III [extracellular space] → H+ [cytosol] + Salmochelin-S4-Fe-III [periplasm] | several | - | - | -
TOLtex: Toluene  outer membrane porin transport | Toluene [extracellular space] ⇌ Toluene [periplasm] | several | - | DFQ06_RS11345 or WP_074938870.1 | -
NOVBCNtex: Novobiocin transport via diffusion (extracellular to periplasm) | Novobiocin [extracellular space] ⇌ Novobiocin [periplasm] | several | - | none (spontaneous) | -
NOVBCNtpp: Novobiocin transport via TolC system | H+ [periplasm] + Novobiocin [periplasm] → H+ [cytosol] + Novobiocin [extracellular space] | several | - | (DFQ06_RS16570 and WP_074935851.1 and WP_074936801.1) or (WP_074935851.1 and WP_074935852.1 and WP_074936801.1) or (WP_074935851.1 and WP_074936801.1 and WP_074938616.1) | -
RFAMPtex: Rifampin transport via diffusion (extracellular to periplasm) | Rifampin [extracellular space] ⇌ Rifampin [periplasm] | several | - | none (spontaneous) | -
RFAMPtpp: Rifampin transport via TolC system | H+ [periplasm] + Rifampin [periplasm] → H+ [cytosol] + Rifampin [extracellular space] | several | - | (DFQ06_RS16570 and WP_074935851.1 and WP_074936801.1) or (WP_074935851.1 and WP_074935852.1 and WP_074936801.1) or (WP_074935851.1 and WP_074936801.1 and WP_074938616.1) | -